Molybdopterin biosynthesis in Spinactinospora alkalitolerans

Class: Cofactor biosynthesis. Proteins placed by automatic annotation (unreviewed entries).

Member: molybdopterin molybdotransferase (EC 2.10.1.1). Genes: HDA32_000621 (A0A852TPT3), HDA32_002428 (A0A852TTQ2), HDA32_001592 (A0A852TUC3)
  adenylyl-molybdopterin + molybdate = Mo-molybdopterin + AMP + H(+) [RHEA:35047]
Member: GTP 3',8-cyclase (EC 4.1.99.22). Genes: moaA (HDA32_003496, A0A852TV78)
  GTP + AH2 + S-adenosyl-L-methionine = (8S)-3',8-cyclo-7,8-dihydroguanosine 5'-triphosphate + 5'-deoxyadenosine + L-methionine + A + H(+) [RHEA:49576]
Member: cyclic pyranopterin monophosphate synthase (EC 4.6.1.17). Genes: moaC (HDA32_000622, A0A852TRM6)
  (8S)-3',8-cyclo-7,8-dihydroguanosine 5'-triphosphate = cyclic pyranopterin phosphate + diphosphate [RHEA:49580]
